Organism: Oropetium thomaeum
Source: MapMan bin assignment (PLAZA 5.0)

Genes assigned to this bin (1):
- Ot_Chr7_g13355

MapMan bin: Photosynthesis > photophosphorylation > chlororespiration > NADH dehydrogenase-like (NDH) complex > subcomplex B > component PnsB3/NDF4
Identifier: 1.1.8.1.3.3
Parent bin: Photosynthesis > photophosphorylation > chlororespiration > NADH dehydrogenase-like (NDH) complex > subcomplex B
